Pathway: Inositol phosphate metabolism - Fictibacillus tiangongensis JL2B1089
KEGG pathway ftgc00562
Organism: Fictibacillus tiangongensis JL2B1089
Projected from a reference pathway through KEGG orthologs, so not all of it need apply to this organism.
Only part of this genome's gene assignments is listed here.
Class: Metabolism > Carbohydrate metabolism

## Reactions
Glycerone phosphate => D-Glyceraldehyde 3-phosphate. D-Glyceraldehyde 3-phosphate <=> Glycerone phosphate (R01015, EC 5.3.1.1). Catalysed by triosephosphate isomerase (TIM): tpiA (ACNJYY_17965).
